Organism: Corynebacterium glutamicum. Proteins placed by automatic annotation (unreviewed entries).

Sub-pathway: L-homoserine from L-aspartate
Step 1 of 3: aspartate kinase (EC 2.7.2.4). Genes: ask (Q46133), lysC (Q6LB29), Q93C54
  L-aspartate + ATP = 4-phospho-L-aspartate + ADP [RHEA:23776]

Pathway: L-methionine biosynthesis via de novo pathway (amino-acid biosynthesis) in Corynebacterium glutamicum.
